7,8-dihydroneopterin triphosphate biosynthesis in Aquarana catesbeiana

Class: Cofactor biosynthesis. Proteins placed by automatic annotation (unreviewed entries).

Sub-pathway: 7,8-dihydroneopterin triphosphate from GTP
Step 1 of 1: GTP cyclohydrolase I (EC 3.5.4.16). Genes: AB205_0183700 (A0A2G9RQH9)
  GTP + H2O = 7,8-dihydroneopterin 3'-triphosphate + formate + H(+) [RHEA:17473]
